# Protein translocation > chloroplast > thylakoid tail-anchored protein insertion system

Organism: Arabidopsis thaliana
Source: MapMan bin assignment (MapMan store resource 532)

Protein translocation > chloroplast > thylakoid tail-anchored protein insertion system > targeting factor (GET3B/C) (2):
- AT3G10350 (P-loop containing nucleoside triphosphate hydrolases superfamily protein)
- AT5G60730 (Anion-transporting ATPase)

Identifier: 23.1.8
Parent bin: Protein translocation > chloroplast
Child terms with annotated genes: Protein translocation > chloroplast > thylakoid tail-anchored protein insertion system > targeting factor (GET3B/C) (2)
